A KEGG organism pathway
Organism: Horticoccus luteus (Prokaryotes > Bacteria > Verrucomicrobiota > Horticoccus)
Derived from the reference map by orthology, which does not show that the pathway is active here.

Reaction sequence 1 (genes listed for only part of it):
1. UDP-N-acetyl-alpha-D-glucosamine => UDP-3-O-(3-hydroxytetradecanoyl)-N-acetylglucosamine. (3R)-3-Hydroxytetradecanoyl-[acyl-carrier protein] + UDP-N-acetyl-alpha-D-glucosamine <=> Acyl-carrier protein + UDP-3-O-(3-hydroxytetradecanoyl)-N-acetylglucosamine (R04567, EC 2.3.1.129). Catalysed by UDP-N-acetylglucosamine acyltransferase: lpxA (K0B96_05495), lpxA (K0B96_12365).
2. UDP-3-O-(3-hydroxytetradecanoyl)-N-acetylglucosamine => UDP-3-O-(3-hydroxytetradecanoyl)-D-glucosamine. UDP-3-O-(3-hydroxytetradecanoyl)-N-acetylglucosamine + H2O <=> UDP-3-O-(3-hydroxytetradecanoyl)-D-glucosamine + Acetate (R04587, EC 3.5.1.108). Catalysed by UDP-3-O-[3-hydroxymyristoyl] N-acetylglucosamine deacetylase / 3-hydroxyacyl-[acyl-carrier-protein] dehydratase: K0B96_12370.
3. UDP-3-O-(3-hydroxytetradecanoyl)-D-glucosamine => UDP-2,3-bis(3-hydroxytetradecanoyl)glucosamine. UDP-3-O-(3-hydroxytetradecanoyl)-D-glucosamine + (3R)-3-Hydroxytetradecanoyl-[acyl-carrier protein] <=> UDP-2,3-bis(3-hydroxytetradecanoyl)glucosamine + Acyl-carrier protein (R04550, EC 2.3.1.191). Catalysed by UDP-3-O-[3-hydroxymyristoyl] glucosamine N-acyltransferase: lpxD (K0B96_13725).
4. UDP-2,3-bis(3-hydroxytetradecanoyl)glucosamine => Lipid X. UDP-2,3-bis(3-hydroxytetradecanoyl)glucosamine + H2O <=> UMP + Lipid X (R04549, EC 3.6.1.54). Catalysed by UDP-2,3-diacylglucosamine hydrolase: lpxI (K0B96_10120).
5. UDP-2,3-bis(3-hydroxytetradecanoyl)glucosamine + Lipid X => Lipid A disaccharide. UDP-2,3-bis(3-hydroxytetradecanoyl)glucosamine + Lipid X <=> UDP + Lipid A disaccharide (R04606, EC 2.4.1.182). Catalysed by lipid-A-disaccharide synthase: K0B96_04560.
6. Lipid A disaccharide => 2,3,2'3'-Tetrakis(3-hydroxytetradecanoyl)-D-glucosaminyl-1,6-beta-D-glucosamine 1,4'-bisphosphate. ATP + Lipid A disaccharide <=> ADP + 2,3,2'3'-Tetrakis(3-hydroxytetradecanoyl)-D-glucosaminyl-1,6-beta-D-glucosamine 1,4'-bisphosphate (R04657, EC 2.7.1.130). Catalysed by tetraacyldisaccharide 4'-kinase: lpxK (K0B96_09640).
7. 2,3,2'3'-Tetrakis(3-hydroxytetradecanoyl)-D-glucosaminyl-1,6-beta-D-glucosamine 1,4'-bisphosphate => 3-Deoxy-D-manno-octulosonyl-lipid IV(A). 2,3,2'3'-Tetrakis(3-hydroxytetradecanoyl)-D-glucosaminyl-1,6-beta-D-glucosamine 1,4'-bisphosphate + CMP-3-deoxy-D-manno-octulosonate <=> 3-Deoxy-D-manno-octulosonyl-lipid IV(A) + CMP (R04658, EC 2.4.99.12). Catalysed by 3-deoxy-D-manno-octulosonic-acid transferase: K0B96_04945.
8. 3-Deoxy-D-manno-octulosonyl-lipid IV(A) => KDO2-lipid IVA. 3-Deoxy-D-manno-octulosonyl-lipid IV(A) + CMP-3-deoxy-D-manno-octulosonate <=> KDO2-lipid IVA + CMP (R05074, EC 2.4.99.13). Catalysed by 3-deoxy-D-manno-octulosonic-acid transferase: K0B96_04945.
9. KDO2-lipid IVA => Lauroyl-KDO2-lipid IV(A). Reaction R05146. No gene is listed for this step.
10. Lauroyl-KDO2-lipid IV(A) => KDO2-lipid A. Reaction R05075. No gene is listed for this step.

Further reactions:
* D-Arabinose 5-phosphate => 3-Deoxy-D-manno-octulosonate 8-phosphate. 3-Deoxy-D-manno-octulosonate 8-phosphate + Orthophosphate <=> Phosphoenolpyruvate + D-Arabinose 5-phosphate + H2O (R03254, EC 2.5.1.55). Catalysed by 2-dehydro-3-deoxyphosphooctonate aldolase (KDO 8-P synthase): kdsA (K0B96_05200).
* 3-Deoxy-D-manno-octulosonate 8-phosphate => 3-Deoxy-D-manno-octulosonate. 3-Deoxy-D-manno-octulosonate 8-phosphate + H2O <=> 3-Deoxy-D-manno-octulosonate + Orthophosphate (R03350, EC 3.1.3.45). Catalysed by 3-deoxy-D-manno-octulosonate 8-phosphate phosphatase (KDO 8-P phosphatase): K0B96_11185.
* 3-Deoxy-D-manno-octulosonate => CMP-3-deoxy-D-manno-octulosonate. CTP + 3-Deoxy-D-manno-octulosonate <=> Diphosphate + CMP-3-deoxy-D-manno-octulosonate (R03351, EC 2.7.7.38). Catalysed by 3-deoxy-manno-octulosonate cytidylyltransferase (CMP-KDO synthetase): kdsB (K0B96_14410).
* Sedoheptulose 7-phosphate <=> D-glycero-beta-D-manno-Heptose 7-phosphate (R05645, EC 5.3.1.28). Catalysed by D-sedoheptulose 7-phosphate isomerase: K0B96_03160.
* D-glycero-beta-D-manno-Heptose 7-phosphate => D-glycero-beta-D-manno-Heptose 1,7-bisphosphate. ATP + D-glycero-beta-D-manno-Heptose 7-phosphate <=> ADP + D-glycero-beta-D-manno-Heptose 1,7-bisphosphate (R05646, EC 2.7.1.167). Catalysed by D-glycero-beta-D-manno-heptose-7-phosphate kinase: K0B96_13995.
* D-glycero-beta-D-manno-Heptose 1,7-bisphosphate => D-glycero-beta-D-manno-Heptose 1-phosphate. D-glycero-beta-D-manno-Heptose 1,7-bisphosphate + H2O <=> D-glycero-beta-D-manno-Heptose 1-phosphate + Orthophosphate (R05647, EC 3.1.3.82). Catalysed by D-glycero-D-manno-heptose 1,7-bisphosphate phosphatase: K0B96_14000.
* D-glycero-beta-D-manno-Heptose 1-phosphate => ADP-D-glycero-beta-D-manno-heptose. ATP + D-glycero-beta-D-manno-Heptose 1-phosphate <=> Diphosphate + ADP-D-glycero-beta-D-manno-heptose (R05644, EC 2.7.7.70). Catalysed by D-glycero-beta-D-manno-heptose 1-phosphate adenylyltransferase: K0B96_02110.
* ADP-D-glycero-beta-D-manno-heptose <=> ADP-L-glycero-beta-D-manno-heptose (R05176, EC 5.1.3.20). Catalysed by ADP-L-glycero-D-manno-heptose 6-epimerase: rfaD (K0B96_04080).
* Sedoheptulose 7-phosphate <=> D-glycero-alpha-D-manno-Heptose 7-phosphate (R09769, EC 5.3.1.28). Catalysed by D-sedoheptulose 7-phosphate isomerase: K0B96_03160.
* D-glycero-alpha-D-manno-Heptose 1,7-bisphosphate => D-glycero-alpha-D-manno-Heptose 1-phosphate. D-glycero-alpha-D-manno-Heptose 1,7-bisphosphate + H2O <=> D-glycero-alpha-D-manno-Heptose 1-phosphate + Orthophosphate (R09771, EC 3.1.3.83). Catalysed by D-glycero-D-manno-heptose 1,7-bisphosphate phosphatase: K0B96_14000.
* D-Arabinose 5-phosphate <=> D-Ribulose 5-phosphate (R01530, EC 5.3.1.13). Catalysed by arabinose-5-phosphate isomerase: K0B96_02740.
* 3-Deoxy-D-manno-octulosonyl-lipid IV(A) + CMP-3-deoxy-D-manno-octulosonate <=> Di[3-deoxy-D-manno-octulosonyl]-lipid IV(A) + CMP (R06285, EC 2.4.99.13). Catalysed by 3-deoxy-D-manno-octulosonic-acid transferase: K0B96_04945.

Other genes on the map:
* K0B96_07270: hypothetical protein [K02843; EC 2.4.99.24]
* K0B96_10970: glycosyltransferase family 9 protein [K02849; EC 2.4.99.25]

This pathway is Lipopolysaccharide biosynthesis - Horticoccus luteus.
KEGG pathway ole00540
Class: Metabolism > Glycan biosynthesis and metabolism
